Menaquinone biosynthesis in Roseovarius mucosus

Class: Quinol/quinone metabolism. Proteins placed by automatic annotation (unreviewed entries).

Sub-pathway: menaquinol from 1,4-dihydroxy-2-naphthoate
Step 2 of 2: demethylmenaquinone methyltransferase (EC 2.1.1.163); 2-methoxy-6-polyprenyl-1,4-benzoquinol methylase (EC 2.1.1.201). Genes: ubiE (ROSMUCSMR3_01691, A0A1V0RN05)
  a 2-demethylmenaquinol + S-adenosyl-L-methionine = a menaquinol + S-adenosyl-L-homocysteine + H(+) [RHEA:42640]
  a 2-methoxy-6-(all-trans-polyprenyl)benzene-1,4-diol + S-adenosyl-L-methionine = a 5-methoxy-2-methyl-3-(all-trans-polyprenyl)benzene-1,4-diol + S-adenosyl-L-homocysteine + H(+) [RHEA:28286]
